Organism: Micrococcus flavus. Proteins placed by automatic annotation (unreviewed entries).

Member: thymidylate synthase (EC 2.1.1.45). Genes: thyA (BJ976_000466, A0A7W7L1W1)
  dUMP + (6R)-5,10-methylene-5,6,7,8-tetrahydrofolate = 7,8-dihydrofolate + dTMP [RHEA:12104]

Pathway: dTTP biosynthesis (pyrimidine metabolism) in Micrococcus flavus.
